Pyrimidine metabolism - Paraburkholderia sp. SOS3
KEGG pathway para00240
Organism: Paraburkholderia sp. SOS3 (Prokaryotes > Bacteria > Betaproteobacteria > Paraburkholderia)
Genes are placed on KEGG's reference pathway by orthology. The organism may not use every step.
Only part of this genome's gene assignments is listed here.
Class: Metabolism > Nucleotide metabolism

Pyrimidine deoxyribonucleotide biosynthesis, UDP => dTTP (module M00938, complete in this genome):
1) UDP => dUDP. dUDP + Thioredoxin disulfide + H2O <=> Thioredoxin + UDP (R02018, EC 1.17.4.1). Catalysed by ribonucleoside-diphosphate reductase alpha chain: BTO02_18135, BTO02_30175; ribonucleoside-diphosphate reductase beta chain: BTO02_18125.
2) dUDP <=> dUTP. ATP + dUDP <=> ADP + dUTP (R02331, EC 2.7.4.6). Catalysed by nucleoside-diphosphate kinase: BTO02_09245.
3) dUTP => dUMP. dUTP + H2O <=> dUMP + Diphosphate (R02100, EC 3.6.1.23). Catalysed by dUTP diphosphatase: BTO02_04075.
4) dUMP => dTMP. dUMP + 5,10-Methylenetetrahydrofolate <=> Dihydrofolate + dTMP (R02101, EC 2.1.1.45). Catalysed by thymidylate synthase: BTO02_15465.
5) dTMP => dTDP. ATP + dTMP <=> ADP + dTDP (R02094, EC 2.7.4.9). Catalysed by dTMP kinase: BTO02_12070.
6) dTDP <=> dTTP. ATP + dTDP <=> ADP + dTTP (R02093, EC 2.7.4.6). Catalysed by nucleoside-diphosphate kinase: BTO02_09245.

Pyrimidine ribonucleotide biosynthesis, UMP => UDP/UTP,CDP/CTP (module M00052, complete in this genome):
1) UMP <=> UDP. ATP + UMP <=> ADP + UDP (R00158, EC 2.7.4.22). Catalysed by uridylate kinase: BTO02_09800.
2) UDP <=> UTP. ATP + UDP <=> ADP + UTP (R00156, EC 2.7.4.6). Catalysed by nucleoside-diphosphate kinase: BTO02_09245.
3) UTP => CTP. ATP + UTP + Ammonia <=> ADP + Orthophosphate + CTP (R00571, EC 6.3.4.2). Catalysed by CTP synthase: BTO02_09155. Alternatively: ATP + UTP + L-Glutamine + H2O <=> ADP + Orthophosphate + CTP + L-Glutamate (R00573, EC 6.3.4.2). Catalysed by CTP synthase: BTO02_09155.
4) CTP <=> CDP. ATP + CDP <=> ADP + CTP (R00570, EC 2.7.4.6). Catalysed by nucleoside-diphosphate kinase: BTO02_09245.

Deoxyribonucleotide biosynthesis, ADP/GDP/CDP/UDP => dATP/dGTP/dCTP/dUTP (module M00053, complete in this genome):
1) ADP => dADP. dADP + Thioredoxin disulfide + H2O <=> Thioredoxin + ADP (R02017, EC 1.17.4.1). Catalysed by ribonucleoside-diphosphate reductase alpha chain: BTO02_18135, BTO02_30175; ribonucleoside-diphosphate reductase beta chain: BTO02_18125.
2) dADP => dATP. ATP + dADP <=> ADP + dATP (R01137, EC 2.7.4.6). Catalysed by nucleoside-diphosphate kinase: BTO02_09245.
3) New starting compound: GDP => dGDP. dGDP + Thioredoxin disulfide + H2O <=> GDP + Thioredoxin (R02019, EC 1.17.4.1). Catalysed by ribonucleoside-diphosphate reductase alpha chain: BTO02_18135, BTO02_30175; ribonucleoside-diphosphate reductase beta chain: BTO02_18125.
4) dGDP => dGTP. ATP + dGDP <=> ADP + dGTP (R01857, EC 2.7.4.6). Catalysed by nucleoside-diphosphate kinase: BTO02_09245.
5) New starting compound: CDP => dCDP. dCDP + Thioredoxin disulfide + H2O <=> Thioredoxin + CDP (R02024, EC 1.17.4.1). Catalysed by ribonucleoside-diphosphate reductase alpha chain: BTO02_18135, BTO02_30175; ribonucleoside-diphosphate reductase beta chain: BTO02_18125.
6) dCDP <=> dCTP. ATP + dCDP <=> ADP + dCTP (R02326, EC 2.7.4.6). Catalysed by nucleoside-diphosphate kinase: BTO02_09245.
7) New starting compound: UDP => dUDP. Reaction R02018 (BTO02_18135, BTO02_30175, BTO02_18125), as in step 1 of module M00938.
8) dUDP <=> dUTP. Reaction R02331 (BTO02_09245), as in step 2 of module M00938.

De novo pyrimidine biosynthesis, glutamine (+ PRPP) => UMP (module M00051, partly present):
1) L-Glutamine => Carbamoyl phosphate. 2 ATP + L-Glutamine + HCO3- + H2O <=> 2 ADP + Orthophosphate + L-Glutamate + Carbamoyl phosphate (R00575, EC 6.3.5.5). Catalysed by carbamoyl-phosphate synthase large subunit: BTO02_15010; carbamoyl-phosphate synthase small subunit: BTO02_15015.
2) Carbamoyl phosphate => N-Carbamoyl-L-aspartate. Carbamoyl phosphate + L-Aspartate <=> Orthophosphate + N-Carbamoyl-L-aspartate (R01397, EC 2.1.3.2). Catalysed by aspartate carbamoyltransferase catalytic subunit: BTO02_06910, BTO02_27550.
3) N-Carbamoyl-L-aspartate <=> (S)-Dihydroorotate. (S)-Dihydroorotate + H2O <=> N-Carbamoyl-L-aspartate (R01993, EC 3.5.2.3). Catalysed by dihydroorotase: BTO02_06915, BTO02_17785, BTO02_26775.
4) (S)-Dihydroorotate <=> Orotate. (S)-Dihydroorotate + Quinone <=> Orotate + Hydroquinone (R01868, EC 1.3.5.2). Catalysed by dihydroorotate dehydrogenase: BTO02_13060.
5) Orotate + 5-Phospho-alpha-D-ribose 1-diphosphate <=> Orotidine 5'-phosphate. Orotidine 5'-phosphate + Diphosphate <=> Orotate + 5-Phospho-alpha-D-ribose 1-diphosphate (R01870, EC 2.4.2.10). Catalysed by orotate phosphoribosyltransferase: BTO02_19355.
6) Orotidine 5'-phosphate => UMP. Orotidine 5'-phosphate <=> UMP + CO2 (R00965, EC 4.1.1.23). Catalysed by orotidine-5'-phosphate decarboxylase: BTO02_17980.

Further reactions:
* 3-Ureidopropionate => beta-Alanine. 3-Ureidopropionate + H2O <=> beta-Alanine + CO2 + Ammonia (R00905, EC 3.5.1.6). Catalysed by beta-ureidopropionase / N-carbamoyl-L-amino-acid hydrolase: BTO02_16500, BTO02_26790.
* (R)-3-Ureidoisobutyrate => (R)-3-Amino-2-methylpropanoate. (R)-3-Ureidoisobutyrate + H2O <=> (R)-3-Amino-2-methylpropanoate + CO2 + Ammonia (R04666, EC 3.5.1.6). Catalysed by beta-ureidopropionase / N-carbamoyl-L-amino-acid hydrolase: BTO02_16500, BTO02_26790.
* 3-Oxopropanoate => 3-Hydroxypropanoate. 3-Hydroxypropanoate + NADP+ <=> 3-Oxopropanoate + NADPH + H+ (R09289, EC 1.1.1.-). Catalysed by 3-hydroxy acid dehydrogenase / malonic semialdehyde reductase: BTO02_17095.
* Uracil => UMP. UMP + Diphosphate <=> Uracil + 5-Phospho-alpha-D-ribose 1-diphosphate (R00966, EC 2.4.2.9). Catalysed by uracil phosphoribosyltransferase: BTO02_14570; pyrimidine operon attenuation protein / uracil phosphoribosyltransferase: BTO02_06905.
* UMP => Uridine. UMP + H2O <=> Uridine + Orthophosphate (R00963, EC 3.1.3.5). Catalysed by 5'-nucleotidase: BTO02_02955; 5'/3'-nucleotidase: BTO02_12550.
* dUMP => dUDP. ATP + dUMP <=> ADP + dUDP (R02098, EC 2.7.4.9). Catalysed by dTMP kinase: BTO02_12070.
* dUMP => Deoxyuridine. dUMP + H2O <=> Deoxyuridine + Orthophosphate (R02102, EC 3.1.3.5). Catalysed by 5'-nucleotidase: BTO02_02955; 5'/3'-nucleotidase: BTO02_12550.
* dTMP => Thymidine. dTMP + H2O <=> Thymidine + Orthophosphate (R01569, EC 3.1.3.5). Catalysed by 5'-nucleotidase: BTO02_02955; 5'/3'-nucleotidase: BTO02_12550.
* Cytosine => Uracil. Cytosine + H2O <=> Uracil + Ammonia (R00974, EC 3.5.4.1). Catalysed by cytosine/creatinine deaminase: BTO02_08975, BTO02_30280.
* CMP => Cytidine. CMP + H2O <=> Cytidine + Orthophosphate (R00511, EC 3.1.3.5). Catalysed by 5'-nucleotidase: BTO02_02955; 5'/3'-nucleotidase: BTO02_12550.
* CMP <=> CDP. ATP + CMP <=> ADP + CDP (R00512, EC 2.7.4.25). Catalysed by CMP/dCMP kinase: BTO02_15685.
* dCMP => Deoxycytidine. dCMP + H2O <=> Deoxycytidine + Orthophosphate (R01664, EC 3.1.3.5). Catalysed by 5'-nucleotidase: BTO02_02955; 5'/3'-nucleotidase: BTO02_12550.
* dCMP <=> dCDP. ATP + dCMP <=> ADP + dCDP (R01665, EC 2.7.4.25). Catalysed by CMP/dCMP kinase: BTO02_15685.
* 2'-Deoxy-5-hydroxymethylcytidine-5'-diphosphate => 2'-Deoxy-5-hydroxymethylcytidine-5'-triphosphate. 2'-Deoxy-5-hydroxymethylcytidine-5'-diphosphate + ATP <=> 2'-Deoxy-5-hydroxymethylcytidine-5'-triphosphate + ADP (R00139, EC 2.7.4.6). Catalysed by nucleoside-diphosphate kinase: BTO02_09245.
* dCTP => dUTP. dCTP + H2O <=> dUTP + Ammonia (R02325, EC 3.5.4.13). Catalysed by dCTP deaminase: BTO02_07815.
* 5-Methylcytosine => Thymine. 5-Methylcytosine + H2O <=> Thymine + Ammonia (R01411, EC 3.5.4.1). Catalysed by cytosine/creatinine deaminase: BTO02_08975, BTO02_30280.
* 3'-UMP => Uridine. 3'-UMP + H2O <=> Uridine + Orthophosphate (R01877, EC 3.1.3.6). Catalysed by 5'/3'-nucleotidase: BTO02_12550.
* 3'-CMP => Cytidine. 3'-CMP + H2O <=> Cytidine + Orthophosphate (R02370, EC 3.1.3.6). Catalysed by 5'/3'-nucleotidase: BTO02_12550.

Modules complete in this genome:
* Pyrimidine ribonucleotide biosynthesis, UMP => UDP/UTP,CDP/CTP (M00052)
* Deoxyribonucleotide biosynthesis, ADP/GDP/CDP/UDP => dATP/dGTP/dCTP/dUTP (M00053)
* Pyrimidine deoxyribonucleotide biosynthesis, UDP => dTTP (M00938)
